Pathway: Glutathione metabolism - Intestinimonas butyriciproducens
KEGG pathway ibu00480
Organism: Intestinimonas butyriciproducens (Prokaryotes > Bacteria > Clostridia > Intestinimonas)
Projected from a reference pathway through KEGG orthologs, so not all of it need apply to this organism.
Class: Metabolism > Metabolism of other amino acids

[Reactions]
* Glutathione => Cys-Gly + L-Glutamate. Glutathione + H2O <=> Cys-Gly + L-Glutamate (R00494, EC 3.4.19.13). Catalysed by gamma-glutamyltranspeptidase / glutathione hydrolase: IB211_01349.
* Cys-Gly => Glycine + L-Cysteine. Cys-Gly + H2O <=> L-Cysteine + Glycine (R00899, EC 3.4.11.1). Catalysed by leucyl aminopeptidase: IB211_02431c.
* Glutathione + L-Amino acid => (5-L-Glutamyl)-L-amino acid + Cys-Gly. Glutathione + L-Amino acid <=> Cys-Gly + (5-L-Glutamyl)-L-amino acid (R01262, EC 2.3.2.2). Catalysed by gamma-glutamyltranspeptidase / glutathione hydrolase: IB211_01349.
* R-S-Glutathione => R-S-Cysteinylglycine + L-Glutamate. R-S-Glutathione + H2O <=> R-S-Cysteinylglycine + L-Glutamate (R03916, EC 2.3.2.2). Catalysed by gamma-glutamyltranspeptidase / glutathione hydrolase: IB211_01349.
* R-S-Cysteinylglycine => S-Substituted L-cysteine + Glycine. R-S-Cysteinylglycine + H2O <=> S-Substituted L-cysteine + Glycine (R04951, EC 3.4.11.1). Catalysed by leucyl aminopeptidase: IB211_02431c.
* NADP+ => NADPH. Isocitrate + NADP+ <=> 2-Oxoglutarate + CO2 + NADPH + H+ (R00267, EC 1.1.1.42). Catalysed by isocitrate dehydrogenase: IB211_00690c.

[Compounds on the reference map, across all species]
NADPH; NADP+; Acetyl-CoA; L-Glutamate; Glycine; Glutathione; Ascorbate; L-Ornithine; L-Cysteine; Glutathione disulfide; Putrescine; L-Amino acid; Spermidine; gamma-L-Glutamyl-L-cysteine; Spermine; RX; Cys-Gly; Cadaverine; 5-Oxoproline; Trypanothione; R-S-Glutathione; Trypanothione disulfide; Bis-gamma-glutamylcystine; (5-L-Glutamyl)-L-amino acid; Dehydroascorbate; S-Substituted L-cysteine; S-Substituted N-acetyl-L-cysteine; R-S-Cysteinylglycine; Glutathionylspermidine; Glutathionylspermine; Bis(glutathionyl)spermine; Bis(glutathionyl)spermine disulfide; Aminopropylcadaverine; Glutathionylaminopropylcadaverine; Homotrypanothione; Homotrypanothione disulfide; Tryparedoxin; Tryparedoxin disulfide

[Related pathways]
* Arginine biosynthesis; Alanine, aspartate and glutamate metabolism; Cysteine and methionine metabolism; Taurine and hypotaurine metabolism; Cyanoamino acid metabolism
